A KEGG organism pathway
Organism: Phosphitispora sp. TUW77 (Prokaryotes > Bacteria > Clostridia > Phosphitispora)
The steps and any description are KEGG's general ones. This genome's genes are matched to them by orthology.
Only part of this genome's gene assignments is listed here.

Reactions
D-Tagatose 6-phosphate <=> D-Tagatose 1,6-bisphosphate. D-Tagatose 6-phosphate + ATP <=> D-Tagatose 1,6-bisphosphate + ADP (R03236, EC 2.7.1.11). Catalysed by 6-phosphofructokinase 1: pfkA (ABFY19_04565).
D-Tagatose 6-phosphate <=> D-Tagatose 1,6-bisphosphate. CTP + D-Tagatose 6-phosphate <=> CDP + D-Tagatose 1,6-bisphosphate (R03237, EC 2.7.1.11). Catalysed by 6-phosphofructokinase 1: pfkA.
D-Tagatose 6-phosphate <=> D-Tagatose 1,6-bisphosphate. UTP + D-Tagatose 6-phosphate <=> UDP + D-Tagatose 1,6-bisphosphate (R03238, EC 2.7.1.11). Catalysed by 6-phosphofructokinase 1: pfkA.
D-Tagatose 6-phosphate <=> D-Tagatose 1,6-bisphosphate. ITP + D-Tagatose 6-phosphate <=> IDP + D-Tagatose 1,6-bisphosphate (R03239, EC 2.7.1.11). Catalysed by 6-phosphofructokinase 1: pfkA.
D-Glucose 1-phosphate <=> UDP-glucose. UTP + D-Glucose 1-phosphate <=> Diphosphate + UDP-glucose (R00289, EC 2.7.7.9). Catalysed by UTP--glucose-1-phosphate uridylyltransferase: galU (ABFY19_10430).

The pathway described above: Galactose metabolism - Phosphitispora sp. TUW77
KEGG pathway phos00052
Class: Metabolism > Carbohydrate metabolism
